Reactions with no subsystem in Chamaesiphon minutus PCC 6605
Subsystem of EMBL GEMs Chamaesiphon minutus PCC 6605, a genome-scale metabolic model of Chamaesiphon minutus PCC 6605. It holds 11 reactions and 9 genes.

reaction | equation | compartment | EC | gene rule | PMID
L-alanine dehydrogenase | H+ + NADH + Ammonium + Pyruvate → L-Alanine + H2O + NAD+ | cytosol | 1.4.1.1 | WP_015157600.1 | -
Biomass reaction | 0.000215957 10-Formyltetrahydrofolate + 0.497466 L-Alanine + 0.000215957 S-Adenosyl-L-methionine + 0.286451 L-Arginine + 0.233442 L-Asparagine + 0.233442 L-Aspartate + 52.4155 ATP + 0.00504062 Calcium + 0.00504062 Chloride + 0.000557809 CoA + 9.68419e-05 Co2+ + 0.129292 CTP + 0.000686609 Cu2+ + 0.0886878 L-Cysteine + 0.0253397 DATP + 0.0261638 DCTP + 0.0261638 DGTP + 0.0253397 DTTP + 0.000215957 FAD + 0.00650293 Fe2+ + 0.00756142 Fe3+ + 0.254849 L-Glutamine + 0.254849 L-Glutamate + 0.59329 Glycine + 0.208303 GTP + 47.0666 H2O + 0.0917461 L-Histidine + 0.281354 L-Isoleucine + 0.189029 Potassium + 0.436303 L-Leucine + 0.332324 L-Lysine + 0.148832 L-Methionine + 0.00840103 Magnesium + 0.000215957 5,10-Methylenetetrahydrofolate + 0.000669178 Mn2+ + 9.68419e-05 Menaquinol 8 + 0.00177318 NAD+ + 0.000432883 NADP+ + 0.179414 L-Phenylalanine + 0.214074 L-Proline + 0.000215957 Pyridoxal 5'-phosphate + 0.000215957 Riboflavin + 0.208977 L-Serine + 0.004201 Sulfate + 0.000215957 5,6,7,8-Tetrahydrofolate + 0.000215957 Thiamine diphosphate + 0.245675 L-Threonine + 0.0550478 L-Tryptophan + 0.133541 L-Tyrosine + 0.0968419 Undecaprenyl-diphospho-N-acetylmuramoyl-(N-acetylglucosamine)-L-ala-D-glu-meso-2,6-diaminopimeloyl-D-ala-D-ala + 0.139553 UTP + 0.409798 L-Valine + 0.000330231 Zinc → 52.2462 ADP + 52.2462 H+ + 52.242 Phosphate + 0.749462 Diphosphate | cytosol | - | - | -
Oxygen Independent coproporphyrinogen-III oxidase | 2 S-Adenosyl-L-methionine + Coproporphyrinogen III + 2 NADPH + 2 Ferredoxin (oxidized form 4:2) → 2 CO2 + 2 5'-Deoxyadenosine + 2 H+ + 2 L-Methionine + 2 NADP+ + Protoporphyrinogen IX + 2 Ferredoxin (reduced form 4:2) | cytosol | - | WP_015160719.1 | -
Cysteine transaminase irreversible | L-Glutamate + Mercaptopyruvate → 2-Oxoglutarate + L-Cysteine | cytosol | 2.6.1.3 | - | -
Cysteine lyase (nadph) | L-Cysteine + H+ + NADPH → L-Alanine + Hydrogen sulfide + NADP+ | cytosol | - | WP_015160808.1 | -
SCYSSL | 2 Reduced glutathione + S-Sulfo-L-cysteine ⇌ L-Cysteine + Oxidized glutathione + H+ + Sulfite | cytosol | - | - | -
NAD(P)H-flavin oxidoreductase | Reduced FMN + NADP+ → FMN + H+ + NADPH | cytosol | 1.5.1.39 | WP_015162421.1 | -
Ferredoxin thioredoxin reductase | 2 H+ + Oxidized thioredoxin + 2 Reduced ferredoxin → Reduced thioredoxin + 2 Oxidized ferredoxin | cytosol | 1.8.7.2 | WP_041549721.1 | -
Glutaredoxin reductase | Glutaredoxin (oxidized) + 2 Reduced glutathione → Glutaredoxin (reduced) + Oxidized glutathione | cytosol | 1.8.4.2 | WP_015162495.1 or WP_015162693.1 | -
Acetohydroxy acid isomeroreductase | (S)-2-Acetolactate + H+ + NADPH → (R)-2,3-Dihydroxy-3-methylbutanoate + NADP+ | cytosol | 1.1.1.86 | WP_015158228.1 | -
Phosphoglycerate mutase | 3-Phospho-D-glycerate ⇌ D-Glycerate 2-phosphate | cytosol | 5.4.2.12 | WP_015160743.1 | -